4 hydroxyphenylacetate catabolism in Marinobacterium stanieri DSM 7027
Subsystem of EMBL GEMs Marinobacterium stanieri DSM 7027, a genome-scale metabolic model of Marinobacterium stanieri DSM 7027. It holds 8 reactions and 9 genes.
The model file names no subsystems; reactions are grouped by the subsystem or pathway that their identifiers have in BiGG, VMH, KEGG or MetaCyc, so a group may be only a fragment of its pathway.

1. 4 hydroxyphenylacetate 3 monooxygenase FADH2, EC 1.14.14.9
   FADH2 + O2 + 4-Hydroxyphenylacetate -> FAD + H2O + 3-4-Dihydroxyphenylacetate  (cytosol)
   Genes: WP_076465661.1

2. 3 4 dihydroxyphenylacetate 2 3 dioxygenase, EC 1.13.11.15
   O2 + 3-4-Dihydroxyphenylacetate -> H+ + 2-Hydroxy-5-carboxymethylmuconate-Semialdehyde  (cytosol)
   Genes: WP_029511222.1

3. 4 carboxy 2 hydroxymuconate 6 semialdehyde dehydrogenase, EC 1.2.1.60
   H2O + NAD+ + 2-Hydroxy-5-carboxymethylmuconate-Semialdehyde -> 2 H+ + NADH + 5-Carboxymethyl-2-hydroxymuconate  (cytosol)
   Genes: WP_076460428.1

4. 5 carboxymethyl 2 hydroxymuconate delta isomerase, EC 5.3.3.10
   5-Carboxymethyl-2-hydroxymuconate -> 5-Carboxy-2-oxohept-3-enedioate  (cytosol)
   Genes: WP_076460423.1

5. 5 carboxy 2 oxohept 3 enedioate decarboxylation
   H+ + 5-Carboxy-2-oxohept-3-enedioate -> CO2 + 2-Hydroxyhepta-2-4-dienedioate  (cytosol)
   Genes: WP_076460425.1 or WP_076460426.1

6. 2hh24dd hydratase
   H2O + 2-Hydroxyhepta-2-4-dienedioate -> 4-Hydroxy-2-ketopimelate  (cytosol)
   Genes: WP_010324205.1

7. 4h2kpi Lyase, EC 4.1.2.52
   4-Hydroxy-2-ketopimelate -> Pyruvate + Succinic semialdehyde  (cytosol)
   Genes: WP_010324204.1

8. 4 hydroxyphenylacetate 3 monooxygenase nadh, EC 1.14.14.9
   H+ + NADH + O2 + 4-Hydroxyphenylacetate -> H2O + NAD+ + 3-4-Dihydroxyphenylacetate  (cytosol)
   Genes: WP_076465661.1 or WP_076466450.1